L-methionine biosynthesis via salvage pathway in Sulfurimicrobium lacus

Class: Amino-acid biosynthesis. Proteins placed by automatic annotation (unreviewed entries).

Sub-pathway: L-methionine from S-methyl-5-thio-alpha-D-ribose 1-phosphate
Step 1 of 6: S-methyl-5-thioribose-1-phosphate isomerase (EC 5.3.1.23). Genes: mtnA (SKTS_24670, A0A6F8VEI1)
  5-(methylsulfanyl)-alpha-D-ribose 1-phosphate = 5-(methylsulfanyl)-D-ribulose 1-phosphate [RHEA:19989]
  5-deoxy-alpha-D-ribose 1-phosphate = 5-deoxy-D-ribulose 1-phosphate [RHEA:61296]
